Pathway: Human cytomegalovirus infection - Eulemur rufifrons (Bennett's brown lemur)
KEGG pathway eruf05163
Organism: Eulemur rufifrons (Bennett's brown lemur) (Eukaryotes > Animals > Mammals > Primates)
Derived from the reference map by orthology, which does not show that the pathway is active here.
Only part of this genome's gene assignments is listed here.
Class: Human Diseases > Infectious disease: viral

Interactions and regulation (reference wiring, genes placed by orthology)
- PDGFRA activates PIK3CA group (PIK3CA, PIK3CB, PIK3CD, PIK3R2, PIK3R1, 138390622 [PIK3R1_2_3]) and GRB2.
- GRB2 activates SOS2/SOS1.
- SOS2/SOS1 activates HRAS/KRAS/NRAS.
- HRAS/KRAS/NRAS activates RAF1.
- RAF1 activates MAP2K1/MAP2K2 by phosphorylation.
- MAP2K1/MAP2K2 activates MAPK3/MAPK1 by phosphorylation.
- MAPK3/MAPK1 activates ELK1 and SP1.
- PIK3CA group activates Phosphatidylinositol-3,4,5-trisphosphate.
- Phosphatidylinositol-3,4,5-trisphosphate activates AKT2/AKT3/AKT1.
- AKT2/AKT3/AKT1 activates IKBKG/CHUK/IKBKB by phosphorylation.
- AKT2/AKT3/AKT1 inhibits the complex of TSC2 + TSC1.
- The complex of TSC2 + TSC1 inhibits RHEB.
- RHEB activates MTOR.
- MTOR inhibits EIF4EBP1 by phosphorylation.
- MTOR activates RPS6KB2/RPS6KB1 by phosphorylation.
- IKBKG/CHUK/IKBKB indirectly activates NFKB1/RELA.
- EGFR activates GRB2.
- EGFR indirectly activates PIK3CA group.
- TNF activates TNFRSF1A.
- TNFRSF1A activates the complex of RIPK1 + TRADD + TRAF5 + TRAF2.
- The complex of RIPK1 + TRADD + TRAF5 + TRAF2 activates CHUK/IKBKB/IKBKG.
- CHUK/IKBKB/IKBKG phosphorylates NFKBIA.
- NFKBIA dissociates from NFKB1/RELA.
- NFKB1/RELA induces expression of 138391357 [CCL2], CCL5, CXCL8 and IL6.
- The complex of ITGAV + ITGB3/138380615 [ITGB3] activates SRC.
- SRC activates RAC1/RAC2/RAC3.
- RAC1/RAC2/RAC3 inhibits RHOA/138383971 [RHOA].
- TBK1 activates IRF3 by phosphorylation.
- IRF3 induces expression of 138387312 [IFNA]/138387315 [IFNA] and IFNB1.
- IL1B activates IL1R1.
- IL1R1 indirectly activates CHUK/IKBKB/IKBKG.
- GNB1 group (GNB1, GNB4, GNB5, GNG3, GNG4, GNG5, GNG7, GNG10, GNG11, GNG12, GNGT1, GNGT2) activates PIK3CA group.
- AKT2/AKT3/AKT1 activates CHUK/IKBKB/IKBKG by phosphorylation.
- GNAQ/GNA11 activates PLCB2 group (PLCB2, PLCB3, PLCB1, PLCB4).
- PLCB2 group activates D-myo-Inositol 1,4,5-trisphosphate and Diacylglycerol.
- D-myo-Inositol 1,4,5-trisphosphate activates ITPR1/ITPR2.
- PPP3CB group (PPP3CB, PPP3CC, PPP3CA, PPP3R2, PPP3R1) activates NFATC1 group (NFATC1, NFATC2, NFATC3, NFATC4) by dephosphorylation.
- NFATC1 group induces expression of CXCL8 and PTGS2.
- PTGS2 indirectly activates Prostaglandin E2.
- Prostaglandin E2 activates PTGER1 group (PTGER1, PTGER2, PTGER3, PTGER4).
- PTGER1 group activates GNAI1 group (GNAI1, GNAI2, GNAI3, GNAO1) and GNB1 group.
- PIK3CA group indirectly activates AKT2/AKT3/AKT1.
- AKT2/AKT3/AKT1 inhibits GSK3B.
- GSK3B inhibits CTNNB1.
- CTNNB1 induces expression of CCND1 and MYC.
- GNAI1 group inhibits ADCY1 group (ADCY1, ADCY2, ADCY3, ADCY4, ADCY5, ADCY6, ADCY7, ADCY8, ADCY9).
- ADCY1 group indirectly activates PRKACA/PRKACB.
- PRKACA/PRKACB indirectly activates CTNNB1.
- GNA13 activates ARHGEF1/ARHGEF11/ARHGEF12.
- ARHGEF1/ARHGEF11/ARHGEF12 activates RHOA/138383971 [RHOA].
- RHOA/138383971 [RHOA] activates ROCK1/ROCK2.
- ROCK1/ROCK2 activates CTNNB1.
- IL6 activates IL6R.
- IL6R activates JAK1.
- JAK1 activates STAT3.
- STAT3 induces expression of CCND1, PTGS2 and VEGFA.
- GNB1 group activates PLCB2 group.
- GNB1 group indirectly activates RHOA/138383971 [RHOA].
- RHOA/138383971 [RHOA] indirectly activates MAP2K6.
- MAP2K6 activates MAPK13 group (MAPK13, MAPK14, MAPK11, MAPK12).
- MAPK13 group indirectly activates CREB1 group (CREB1, ATF2, ATF4, CREB3L2, CREB3L1, CREB3, CREB3L4, CREB3L3, CREB5, ATF6B, 138376966 [ATF4]).
- CXCL12 activates CXCR4.
- CXCR4 activates GNB1 group.
- PRKACA/PRKACB activates CREB1 group.
- Calcium cation activates PRKCA/PRKCB/PRKCG.
- PRKCA/PRKCB/PRKCG indirectly activates PTK2B.
- PTK2B activates the complex of PTK2 + CRK/CRKL + BCAR1 + PXN.
- IL10RA/IL10RB activates JAK1.
- The complex of TAP1/TAP2 + TAPBP binds the complex of PDIA3 + CALR/138390281 [CALR].
- TP53 induces expression of CDKN1A.
- CDKN1A inhibits the complex of CDK4/CDK6 + CCND1.
- The complex of CDK4/CDK6 + CCND1 phosphorylates RB1.
- RB1 dissociates from E2F1/E2F2/E2F3.
- CCL5 activates CCR3/138386817 [CCR5].
- TNFRSF1A binds TRADD.
- TRADD activates FADD.
- FADD activates CASP8.
- CASP8 activates BID and CASP3.
- BID activates BAX and BAK1.
- FASLG activates FAS.
- FAS activates FADD.
- CASP9 activates CASP3.

Genes
- PIK3CA (138386476): phosphatidylinositol-4,5-bisphosphate 3-kinase catalytic subunit alpha/beta/delta [K00922; EC 2.7.1.153]
- PIK3CB (138386643): phosphatidylinositol-4,5-bisphosphate 3-kinase catalytic subunit alpha/beta/delta [K00922; EC 2.7.1.153]
- PIK3CD (138390436): phosphatidylinositol-4,5-bisphosphate 3-kinase catalytic subunit alpha/beta/delta [K00922; EC 2.7.1.153]
- CDK4 (138396296): cyclin-dependent kinase 4 [K02089; EC 2.7.11.22]
- CDK6 (138377191): cyclin-dependent kinase 6 [K02091; EC 2.7.11.22]
- CTNNB1 (138388100): catenin beta 1 [K02105]
- BAX (138374713): apoptosis regulator BAX [K02159]
- CASP3 (138399057): caspase 3 [K02187; EC 3.4.22.56]
- FADD (138385384): FAS-associated death domain protein [K02373]
- NFKB1 (138394013): nuclear factor NF-kappa-B p105 subunit [K02580]
- PIK3R2 (138388382): phosphoinositide-3-kinase regulatory subunit alpha/beta/delta [K02649]
- 138390622: phosphoinositide-3-kinase regulatory subunit alpha/beta/delta [K02649]
- PIK3R1 (138398271): phosphoinositide-3-kinase regulatory subunit alpha/beta/delta [K02649]
- PRKCA (138392202): classical protein kinase C alpha type [K02677; EC 2.7.11.13]
- HRAS (138384729): GTPase HRas [K02833]
- RIPK1 (138398649): receptor-interacting serine/threonine-protein kinase 1 [K02861; EC 2.7.11.1]
- GSK3B (138387912): glycogen synthase kinase 3 beta [K03083; EC 2.7.11.26]
- SOS2 (138394642): son of sevenless [K03099]
- SOS1 (138399764): son of sevenless [K03099]
- TNF (138395379): tumor necrosis factor superfamily, member 2 [K03156]
- TNFRSF1A (138397212): tumor necrosis factor receptor superfamily member 1A [K03158]
- TRADD (138373799): tumor necrosis factor receptor type 1-associated DEATH domain protein [K03171]
- TRAF2 (138388576): TNF receptor-associated factor 2 [K03173; EC 2.3.2.27]
- CCR3 (138386819): C-C chemokine receptor type 3 [K04178]
- 138386817: C-C chemokine receptor type 5 [K04180]
- CXCR4 (138386613): C-X-C chemokine receptor type 4 [K04189]
- PTGER1 (138399951): prostaglandin E receptor 1 [K04258]
- PTGER2 (138379954): prostaglandin E receptor 2 [K04259]
- PTGER3 (138390690): prostaglandin E receptor 3 [K04260]
- PTGER4 (138398173): prostaglandin E receptor 4 [K04261]
- PRKACA (138389149): protein kinase A [K04345; EC 2.7.11.11]
- PRKACB (138389636): protein kinase A [K04345; EC 2.7.11.11]
- GNG12 (138389591): guanine nucleotide-binding protein G(I)/G(S)/G(O) subunit gamma-12 [K04347]
- PPP3CB (138376633): serine/threonine-protein phosphatase 2B catalytic subunit [K04348; EC 3.1.3.16]
- PPP3CC (138393730): serine/threonine-protein phosphatase 2B catalytic subunit [K04348; EC 3.1.3.16]
- PPP3CA (138393934): serine/threonine-protein phosphatase 2B catalytic subunit [K04348; EC 3.1.3.16]
- EGFR (138377172): epidermal growth factor receptor [K04361; EC 2.7.10.1]
- PDGFRA (138375048): platelet-derived growth factor receptor alpha [K04363; EC 2.7.10.1]
- GRB2 (138392224): growth factor receptor-bound protein 2 [K04364]
- RAF1 (138392974): RAF proto-oncogene serine/threonine-protein kinase [K04366; EC 2.7.11.1]
- MAP2K1 (138392142): mitogen-activated protein kinase kinase 1 [K04368; EC 2.7.12.2]
- MAP2K2 (138390757): mitogen-activated protein kinase kinase 2 [K04369; EC 2.7.12.2]
- MAPK3 (138394041): mitogen-activated protein kinase 1/3 [K04371; EC 2.7.11.24]
- MAPK1 (138401920): mitogen-activated protein kinase 1/3 [K04371; EC 2.7.11.24]
- 138376966: cyclic AMP-dependent transcription factor ATF-4 [K04374]
- ATF4 (138396412): cyclic AMP-dependent transcription factor ATF-4 [K04374]
- ELK1 (138378109): ETS domain-containing protein Elk-1 [K04375]
- MYC (138381280): Myc proto-oncogene protein [K04377]
- IL1R1 (138399613): interleukin 1 receptor type I [K04386]
- FASLG (138389766): tumor necrosis factor ligand superfamily member 6 [K04389]
- FAS (138376235): tumor necrosis factor receptor superfamily member 6 [K04390]
- RAC1 (138394525): Ras-related C3 botulinum toxin substrate 1 [K04392]
- CASP8 (138393775): caspase 8 [K04398; EC 3.4.22.61]
- CASP9 (138389168): caspase 9 [K04399; EC 3.4.22.62]
- MAP2K6 (138392214): mitogen-activated protein kinase kinase 6 [K04433; EC 2.7.12.2]
- CRK (138392615): C-crk adapter molecule crk [K04438]
- CRKL (138401670): C-crk adapter molecule crk [K04438]
- MAPK13 (138395244): p38 MAP kinase [K04441; EC 2.7.11.24]
- MAPK14 (138395533): p38 MAP kinase [K04441; EC 2.7.11.24]
- MAPK11 (138396253): p38 MAP kinase [K04441; EC 2.7.11.24]
- MAPK12 (138397578): p38 MAP kinase [K04441; EC 2.7.11.24]
- NFATC1 (138383435): nuclear factor of activated T-cells, cytoplasmic 1 [K04446]
- ATF2 (138384994): cyclic AMP-dependent transcription factor ATF-2 [K04450]
- TP53 (138391902): tumor protein p53 [K04451]
- AKT2 (138374757): RAC serine/threonine-protein kinase [K04456; EC 2.7.11.1]
- AKT3 (138393399): RAC serine/threonine-protein kinase [K04456; EC 2.7.11.1]
- AKT1 (138396936): RAC serine/threonine-protein kinase [K04456; EC 2.7.11.1]
- CHUK (138376631): inhibitor of nuclear factor kappa-B kinase subunit alpha [K04467; EC 2.7.11.10]
- CCND1 (138385387): G1/S-specific cyclin-D1 [K04503]
- 138383971: Ras homolog gene family, member A [K04513]
- RHOA (138388160): Ras homolog gene family, member A [K04513]
- ROCK1 (138383483): Rho-associated protein kinase 1 [K04514; EC 2.7.11.39]
- IL1B (138399932): interleukin 1 beta [K04519]
- GNAO1 (138373966): guanine nucleotide-binding protein G(o) subunit alpha isoform X1 [K04534]
- GNB1 (138379604): guanine nucleotide-binding protein G(I)/G(S)/G(T) subunit beta-1 [K04536]
- GNB4 (138386473): guanine nucleotide-binding protein subunit beta-4 [K04538]
- GNB5 (138375830): guanine nucleotide-binding protein subunit beta-5 [K04539]
- GNG3 (138385320): guanine nucleotide-binding protein G(I)/G(S)/G(O) subunit gamma-3 [K04540]
- GNG4 (138393485): guanine nucleotide-binding protein G(I)/G(S)/G(O) subunit gamma-4 [K04541]
- GNG5 (138389640): guanine nucleotide-binding protein G(I)/G(S)/G(O) subunit gamma-5 [K04542]
- GNG7 (138402106): guanine nucleotide-binding protein G(I)/G(S)/G(O) subunit gamma-7 [K04543]
- GNG10 (138387490): guanine nucleotide-binding protein G(I)/G(S)/G(O) subunit gamma-10 [K04545]
- GNG11 (138377245): guanine nucleotide-binding protein G(I)/G(S)/G(O) subunit gamma-11 [K04546]
- GNGT1 (138377399): guanine nucleotide-binding protein G(T) subunit gamma-T1 [K04548]
- GNGT2 (138391485): guanine nucleotide-binding protein G(I)/G(S)/G(O) subunit gamma-T2 [K04549]
- GNAI1 (138377567): guanine nucleotide-binding protein G(i) subunit alpha [K04630]
- GNAI2 (138388180): guanine nucleotide-binding protein G(i) subunit alpha [K04630]
- GNAI3 (138390904): guanine nucleotide-binding protein G(i) subunit alpha [K04630]
- GNAQ (138388349): guanine nucleotide-binding protein G(q) subunit alpha [K04634]
- GNA11 (138401943): guanine nucleotide-binding protein subunit alpha-11 [K04635]
- GNA13 (138392204): guanine nucleotide-binding protein subunit alpha-13 [K04639]
- SP1 (138396338): transcription factor Sp1 [K04684]
- RPS6KB2 (138384686): ribosomal protein S6 kinase beta [K04688; EC 2.7.11.1]
- RPS6KB1 (138392048): ribosomal protein S6 kinase beta [K04688; EC 2.7.11.1]
- STAT3 (138392149): signal transducer and activator of transcription 3 [K04692]
- BID (138396792): BH3 interacting domain death agonist [K04726]
- NFKBIA (138378882): NF-kappa-B inhibitor alpha [K04734]
- RELA (138385332): transcription factor p65 [K04735]
- ITPR1 (138388265): inositol 1,4,5-triphosphate receptor type 1 [K04958]
- ITPR2 (138396937): inositol 1,4,5-triphosphate receptor type 2 [K04959]
- IL6R (138390810): interleukin 6 receptor [K05055]
- IL10RA (138383798): interleukin 10 receptor alpha [K05134]
- IL10RB (138387857): interleukin 10 receptor beta [K05135]
- IL6 (138376969): interleukin 6 [K05405]
- TBK1 (138396361): TANK-binding kinase 1 [K05410; EC 2.7.11.10]
- IRF3 (138374507): interferon regulatory factor 3 [K05411]
- 138387312: interferon alpha-10-like [K05414]
- 138387315: interferon alpha-10-like [K05414]
- IFNB1 (138387304): interferon beta [K05415]
- VEGFA (138395934): vascular endothelial growth factor A [K05448]
- CX3CL1 (138402104): C-X3-C motif chemokine 1 [K05508]
- TAP1 (138395810): ATP-binding cassette, subfamily B (MDR/TAP), member 2 [K05653; EC 7.4.2.14]
- TAP2 (138395811): ATP-binding cassette, subfamily B (MDR/TAP), member 3 [K05654; EC 7.4.2.14]
- SRC (138401091): tyrosine-protein kinase Src [K05704; EC 2.7.10.2]
- PTK2 (138382002): focal adhesion kinase 1 [K05725; EC 2.7.10.2]
- BCAR1 (138373924): breast cancer anti-estrogen resistance 1 [K05726]
- PXN (138401451): paxillin [K05760]
- PLCB2 (138376942): phosphatidylinositol phospholipase C, beta [K05858; EC 3.1.4.11]
- PLCB3 (138385371): phosphatidylinositol phospholipase C, beta [K05858; EC 3.1.4.11]
- PLCB1 (138400531): phosphatidylinositol phospholipase C, beta [K05858; EC 3.1.4.11]
- PLCB4 (138400764): phosphatidylinositol phospholipase C, beta [K05858; EC 3.1.4.11]
- CREB1 (138383111): cyclic AMP-responsive element-binding protein 1 [K05870]
- PTK2B (138393596): focal adhesion kinase 2 [K05871; EC 2.7.10.2]
- PPP3R2 (138387451): serine/threonine-protein phosphatase 2B regulatory subunit [K06268]
- PPP3R1 (138399601): serine/threonine-protein phosphatase 2B regulatory subunit [K06268]
- ITGAV (138397425): integrin alpha V [K06487]
- 138380615: integrin beta 3 [K06493]
- ITGB3 (138391685): integrin beta 3 [K06493]
- RB1 (138382728): retinoblastoma-associated protein [K06618]
- E2F3 (138399182): transcription factor E2F3 [K06620]
- CDKN1A (138395295): cyclin-dependent kinase inhibitor 1A [K06625]
- MTOR (138390449): serine/threonine-protein kinase mTOR [K07203; EC 2.7.11.1]
- EIF4EBP1 (138393787): eukaryotic translation initiation factor 4E binding protein 1 [K07205]
- TSC1 (138388540): tuberous sclerosis 1 [K07206]
- TSC2 (138394746): tuberous sclerosis 2 [K07207]
- RHEB (138376899): Ras homolog enriched in brain [K07208]
- IKBKB (138393648): inhibitor of nuclear factor kappa-B kinase subunit beta [K07209; EC 2.7.11.10]
- IKBKG (138378585): inhibitor of nuclear factor kappa-B kinase subunit gamma [K07210]
- ARHGEF12 (138385090): Rho guanine nucleotide exchange factor 12 [K07532]
- KRAS (138397627): GTPase KRas [K07827]
- NRAS (138390105): GTPase NRas [K07828]
- RAC2 (138396381): Ras-related C3 botulinum toxin substrate 2 [K07860]
- RAC3 (138391813): Ras-related C3 botulinum toxin substrate 3 [K07861]
- ADCY1 (138377443): adenylate cyclase 1 [K08041; EC 4.6.1.1]
- ADCY2 (138397966): adenylate cyclase 2 [K08042; EC 4.6.1.1]
- ADCY3 (138400210): adenylate cyclase 3 [K08043; EC 4.6.1.1]
- ADCY4 (138394354): adenylate cyclase 4 [K08044; EC 4.6.1.1]
- ADCY5 (138387925): adenylate cyclase 5 [K08045; EC 4.6.1.1]
- ADCY6 (138397209): adenylate cyclase 6 [K08046; EC 4.6.1.1]
- ADCY7 (138373719): adenylate cyclase 7 [K08047; EC 4.6.1.1]
- ADCY8 (138381628): adenylate cyclase 8 [K08048; EC 4.6.1.1]
- ADCY9 (138394715): adenylate cyclase 9 [K08049; EC 4.6.1.1]
- B2M (138392962): beta-2-microglobulin [K08055]
- PDIA3 (138393154): protein disulfide-isomerase A3 [K08056; EC 5.3.4.1]
- CALR (138389350): calreticulin [K08057]
- 138390281: calreticulin [K08057]
- TAPBP (138395314): TAP binding protein (tapasin) [K08058]
- CREB5 (138377257): cyclic AMP-responsive element-binding protein 5 [K09047]
- CREB3L2 (138376804): cyclic AMP-responsive element-binding protein 3 [K09048]
- CREB3L1 (138384372): cyclic AMP-responsive element-binding protein 3 [K09048]
- CREB3 (138388413): cyclic AMP-responsive element-binding protein 3 [K09048]
- CREB3L4 (138389956): cyclic AMP-responsive element-binding protein 3 [K09048]
- CREB3L3 (138390745): cyclic AMP-responsive element-binding protein 3 [K09048]
- ATF6B (138395188): cyclic AMP-dependent transcription factor ATF-6 beta [K09049]
- E2F2 (138389231): transcription factor E2F2 [K09389]
- TRAF5 (138375636): TNF receptor-associated factor 5 [K09849]
- CXCL8 (138374696): interleukin 8 [K10030]
- CXCL12 (138375955): C-X-C motif chemokine 12 [K10031]
- JAK1 (138390678): Janus kinase 1 [K11217; EC 2.7.10.2]
- PTGS2 (138375667): prostaglandin-endoperoxide synthase 2 [K11987; EC 1.14.99.1]
- ARHGEF1 (138374951): Rho guanine nucleotide exchange factor 1 [K12330]
- ARHGEF11 (138390768): Rho guanine nucleotide exchange factor 11 [K12331]
- CCL5 (138391376): C-C motif chemokine 5 [K12499]
- CCL4 (138391385): C-C motif chemokine 4 [K12964]
- BAK1 (138395333): Bcl-2 homologous antagonist/killer [K14021]
- 138391357: C-C motif chemokine 2-like [K14624]
- NFATC2 (138400739): nuclear factor of activated T-cells, cytoplasmic 2 [K17332]
- NFATC3 (138373748): nuclear factor of activated T-cells, cytoplasmic 3 [K17333]
- NFATC4 (138378455): nuclear factor of activated T-cells, cytoplasmic 4 [K17334]
- ROCK2 (138400204): Rho-associated protein kinase 2 [K17388; EC 2.7.11.39]
- E2F1 (138400878): transcription factor E2F1 [K17454]
- PRKCB (138394202): classical protein kinase C beta type [K19662; EC 2.7.11.13]
- PRKCG (138374514): classical protein kinase C gamma type [K19663; EC 2.7.11.13]
- TAPBPL (138396428): tapasin-related protein [K28445]
